Carbohydrate-active enzymes of one genome, by CAZy family (locus or protein name [GenBank protein]).
Glycoside Hydrolases (GH) in 46 proteins; GlycosylTransferases (GT) in 85 proteins; Polysaccharide Lyases (PL) in 1 proteins; Carbohydrate Esterases (CE) in 4 proteins; Carbohydrate-Binding Modules (CBM) in 10 proteins

GH1 (2): SBC1_70100 (BglA) [QIN66963.1]; SBC1_18210 [QIN61826.1]
GH2 (2): SBC1_70130 (CsxA) [QIN66966.1]; SBC1_20140 [QIN62019.1]
GH3 (1): SBC1_24360 (NagZ) [QIN62422.1]
GH6 (1): SBC1_44960 (Cela1) [QIN64456.1]
GH8 (1): SBC1_18410 (BcsZ) [QIN61846.1]
GH13 (4): SBC1_56810 (TreY) [QIN65636.1]; SBC1_56860 [QIN65641.1]; SBC1_76000 (TreS) [QIN67553.1]; SBC1_76010 (MalL) [QIN67554.1]
GH15 (3): SBC1_74650 [QIN67418.1]; SBC1_77360 [QIN67689.1]; SBC1_10680 [QIN61083.1]
GH19 (1): SBC1_46850 [QIN64645.1]
GH20 (1): SBC1_06630 (ChB) [QIN60686.1]
GH23 (4): SBC1_70370 (fragment) [QIN66990.1]; SBC1_51910 [QIN65151.1]; SBC1_34480 (SlT) [QIN63409.1]; SBC1_09570 [QIN60973.1]
GH23+CBM50+CBM50 (1): SBC1_24100 (MltD) [QIN62400.1]
GH33 (1): SBC1_75650 [QIN67518.1]
GH42 (2): SBC1_37430 [QIN63703.1]; SBC1_47640 [QIN64724.1]
GH65 (1): SBC1_77710 [QIN67724.1]
GH73 (1): SBC1_35050 (FlgJ) [QIN63466.1]
GH77 (1): SBC1_56820 (MalQ) [QIN65637.1]
GH102 (1): SBC1_31250 [QIN63101.1]
GH103 (1): SBC1_25520 (MltB) [QIN62537.1]
GH133 (1): SBC1_66980 [QIN66651.1]
GH176 (2): SBC1_58790 [QIN65833.1]; SBC1_74290 [QIN67382.1]
GHnc (8): SBC1_66970 [QIN66650.1]; SBC1_28040 [QIN62788.1]; SBC1_36180 [QIN63578.1]; SBC1_80840 [QIN68037.1]; SBC1_66480 [QIN66601.1]; SBC1_27210 [QIN62705.1]; SBC1_75030 [QIN67456.1]; SBC1_17310 (MltG) [QIN61736.1]
GHnc+GH13 (1): SBC1_56870 (GlgE) [QIN65642.1]
GT2 (16): SBC1_16880 [QIN61694.1]; SBC1_15060 (ArnC) [QIN61514.1]; SBC1_28690 (YfdH) [QIN62852.1]; SBC1_20040 [QIN62009.1]; SBC1_18390 (BcsA) [QIN61844.1]; SBC1_70530 [QIN67006.1]; SBC1_28250 [QIN62809.1]; SBC1_68110 [QIN66764.1]; SBC1_16310 (RgtE) [QIN61637.1]; SBC1_68410 [QIN66794.1]; SBC1_27770 (Epse_1) [QIN62761.1]; SBC1_20030 [QIN62008.1]; SBC1_30750 [QIN63056.1]; SBC1_72430 [QIN67196.1]; SBC1_34580 (WbbD) [QIN63419.1]; SBC1_10860 [QIN61101.1]
GT4 (35): SBC1_28610 (Msha_17) [QIN62844.1]; SBC1_20190 (Msha_5) [QIN62024.1]; SBC1_23210 (MgtA) [QIN62313.1]; SBC1_28210 (Msha_14) [QIN62805.1]; SBC1_71980 (Bsha_4) [QIN67151.1]; SBC1_28390 (Pgla_2) [QIN62822.1]; SBC1_27780 (Pgla_1) [QIN62762.1]; SBC1_27710 (Msha_9) [QIN62755.1]; SBC1_20070 (Msha_4) [QIN62012.1]; SBC1_28510 (PglH) [QIN62834.1]; SBC1_34590 [QIN63420.1]; SBC1_28830 (GlgM) [QIN62866.1]; SBC1_28810 [QIN62864.1]; SBC1_27960 (Msha_12) [QIN62780.1]; SBC1_49720 (Msha_20) [QIN64932.1]; SBC1_28590 (Msha_16) [QIN62842.1]; SBC1_20050 (Bsha_3) [QIN62010.1]; SBC1_27860 [QIN62770.1]; SBC1_27910 (Msha_11) [QIN62775.1]; SBC1_28220 (Msha_15) [QIN62806.1]; SBC1_74330 (Bsha_5) [QIN67386.1]; SBC1_67570 [QIN66710.1]; SBC1_17400 (Bsha_2) [QIN61745.1]; SBC1_28380 (Epsf_1) [QIN62821.1]; SBC1_28820 (Msha_18) [QIN62865.1]; SBC1_25740 (Msha_8) [QIN62558.1]; SBC1_20060 (Msha_3) [QIN62011.1]; SBC1_27950 [QIN62779.1]; SBC1_24180 (Msha_7) [QIN62407.1]; SBC1_20200 (Msha_6) [QIN62025.1]; SBC1_27840 (Msha_10) [QIN62768.1]; SBC1_10870 (Msha_2) [QIN61102.1]; SBC1_10850 (MfpsA) [QIN61100.1]; SBC1_01940 (Bsha_1) [QIN60219.1]; SBC1_00290 (Msha_1) [QIN60057.1]
GT4+GT4 (2): SBC1_28160 (Msha_13) [QIN62800.1]; SBC1_28920 (Msha_19) [QIN62875.1]
GT5 (2): SBC1_56880 (Glga_1) [QIN65643.1]; SBC1_65460 (Glga_2) [QIN66499.1]
GT9 (4): SBC1_27740 (Rfac_1) [QIN62758.1]; SBC1_64900 (Rfac_2) [QIN66443.1]; SBC1_06450 (RfaF) [QIN60668.1]; SBC1_10900 [QIN61105.1]
GT19 (1): SBC1_13230 (LpxB) [QIN61333.1]
GT20 (3): SBC1_24200 (Otsa_3) [QIN62409.1]; SBC1_17390 (Otsa_2) [QIN61744.1]; SBC1_10010 (Otsa_1) [QIN61017.1]
GT21 (2): SBC1_17930 [QIN61798.1]; SBC1_38330 [QIN63793.1]
GT25 (1): SBC1_00240 [QIN60052.1]
GT26 (1): SBC1_00320 [QIN60060.1]
GT28 (1): SBC1_31000 (MurG) [QIN63081.1]
GT30 (1): SBC1_27720 (WaaA) [QIN62756.1]
GT35 (2): SBC1_67790 (Malp_1) [QIN66732.1]; SBC1_76930 (Malp_2) [QIN67646.1]
GT51 (4): SBC1_19820 (Mtga_1) [QIN61987.1]; SBC1_32550 (Mrca_2) [QIN63225.1]; SBC1_30270 (Mtga_2) [QIN63009.1]; SBC1_14050 (Mrca_1) [QIN61415.1]
GT73 (1): SBC1_24250 [QIN62414.1]
GT83 (1): SBC1_15090 (ArnT) [QIN61517.1]
GT104 (1): SBC1_24320 [QIN62418.1]
GT112 (1): SBC1_03090 (TibC) [QIN60334.1]
GT119 (2): SBC1_31010 (FtsW) [QIN63082.1]; SBC1_00640 (MrdB) [QIN60090.1]
GTnc (4): SBC1_44510 [QIN64411.1]; SBC1_28240 [QIN62808.1]; SBC1_16550 [QIN61661.1]; SBC1_30040 [QIN62986.1]
PLnc (1): SBC1_00300 [QIN60058.1]
CE4 (2): SBC1_16810 [QIN61687.1]; SBC1_13810 [QIN61391.1]
CE9 (1): SBC1_03350 (NagA) [QIN60360.1]
CE11 (1): SBC1_30920 (LpxC) [QIN63073.1]
CBM48+GH13 (4): SBC1_56850 (Glgb_2) [QIN65640.1]; SBC1_56830 (Glgb_1) [QIN65638.1]; SBC1_56840 (Glgx_2) [QIN65639.1]; SBC1_14000 (Glgx_1) [QIN61410.1]
CBM50 (4): SBC1_19640 [QIN61969.1]; SBC1_30090 [QIN62991.1]; SBC1_14860 (KbP) [QIN61494.1]; SBC1_23830 [QIN62374.1]
CBM51 (1): SBC1_42850 (fragment) [QIN64245.1]

Together, these records describe Caballeronia sp. SBC1.